Organism: Pseudoxanthomonas suwonensis 11-1. Proteins placed by automatic annotation (unreviewed entries).

Member: thymidylate synthase (EC 2.1.1.45). Genes: thyA (Psesu_0548, E6WQF7)
  dUMP + (6R)-5,10-methylene-5,6,7,8-tetrahydrofolate = 7,8-dihydrofolate + dTMP [RHEA:12104]

Pathway: dTTP biosynthesis (pyrimidine metabolism) in Pseudoxanthomonas suwonensis 11-1.
